Protein biosynthesis > ribosome biogenesis > rRNA biosynthesis > ITS1 rRNA removal > pre-rRNA cleavage factor (SLX9)
Coffea canephora, MapMan bin assignment (PLAZA 5.0)

Identifier: 17.1.1.8.2
Parent bin: Protein biosynthesis > ribosome biogenesis > rRNA biosynthesis > ITS1 rRNA removal

Genes assigned to this bin (1):
- Cc02_g19170
